Pathway: Exopolysaccharide biosynthesis - Nitrincola iocasae
KEGG pathway nik00543
Organism: Nitrincola iocasae (Prokaryotes > Bacteria > other Gammaproteobacteria > Nitrincola)
Genes are placed on KEGG's reference pathway by orthology. The organism may not use every step.
Class: Metabolism > Glycan biosynthesis and metabolism

Extracellular polysaccharides or exopolysaccharides (EPS) are diverse macromolecules synthesized by microorganisms and secreted into the surrounding environment. Major parts of biofilms for bacterial communities are formed by exopolysaccharides, such as colonic acid, alginate, Psl polysaccharide, poly-N-acetyl-glucosamine and vibrio polysaccharide. Other examples of EPSs include amylovoran and stewartan in plant-pathogenic bacteria, as well as industrially used xanthan.

Genes:
F5I99_06825: undecaprenyl-phosphate glucose phosphotransferase [K03606; EC 2.7.8.31]
F5I99_06875: serine acetyltransferase [K00640; EC 2.3.1.30]
F5I99_06940: serine acetyltransferase [K00640; EC 2.3.1.30]
cysE (F5I99_14505): serine O-acetyltransferase [K00640; EC 2.3.1.30]
